Pantothenate/CoA biosynthesis in Cellulomonas fimi ATCC 484

Genome GCF_000212695.1 (Actinomycetota); 8 of 13 orthologous groups present.

- PanB, Ketopantoate hydroxymethyltransferase (COG0413; EC 2.1.2.11): CELF_RS11320 (WP_013771394.1, 270 aa)
- PanD, Aspartate 1-decarboxylase (COG0853; EC 4.1.1.11): CELF_RS02850 (WP_013769741.1, 164 aa)
- GadA, Aspartate 1-decarboxylase (COG0076; EC 4.1.1.11): CELF_RS01455 (WP_013769469.1, 461 aa), CELF_RS15450 (WP_013772203.1, 487 aa)
- PanC, Pantothenate synthetase (pantoate--beta-alanine ligase, AMP-forming) (COG0414; EC 6.3.2.1): CELF_RS02845 (WP_013769740.1, 324 aa)
- CoaA, Pantothenate kinase (COG1072; EC 2.7.1.33): CELF_RS05270 (WP_013770209.1, 316 aa), CELF_RS05300 (WP_013770215.1, 224 aa)
- CoaBC, Phosphopantothenoylcysteine synthetase (COG0452; EC 4.1.1.36;EC 6.3.2.5): CELF_RS09965 (WP_013771128.1, 396 aa)
- CoaD, Phosphopantetheine adenylyltransferase (COG0669; EC 2.7.7.3): CELF_RS12315 (WP_013771593.1, 164 aa)
- CoaE, Dephospho-CoA kinase (COG0237; EC 2.7.1.24): CELF_RS09350 (WP_013771005.1, 209 aa)
Not found in this genome: PanE (COG1893), aPPS (COG1701), PanK (COG5146), PoK (COG1829), CAB4 (COG1019)
